Glycolysis / Gluconeogenesis - Etheostoma spectabile (orangethroat darter)
KEGG pathway esp00010
Organism: Etheostoma spectabile (orangethroat darter) (Eukaryotes > Animals > Fishes > other Teleostei)
The steps and any description are KEGG's general ones. This genome's genes are matched to them by orthology.
Class: Metabolism > Carbohydrate metabolism

Glycolysis is the process of converting glucose into pyruvate and generating small amounts of ATP (energy) and NADH (reducing power). It is a central pathway that produces important precursor metabolites: six-carbon compounds of glucose-6P and fructose-6P and three-carbon compounds of glycerone-P, glyceraldehyde-3P, glycerate-3P, phosphoenolpyruvate, and pyruvate. Acetyl-CoA, another important precursor metabolite, is produced by oxidative decarboxylation of pyruvate. When the enzyme genes of this pathway are examined in completely sequenced genomes, the reaction steps of three-carbon compounds from glycerone-P to pyruvate form a conserved core module, which is found in almost all organisms and which sometimes contains operon structures in bacterial genomes. Gluconeogenesis is a synthesis pathway of glucose from noncarbohydrate precursors. It is essentially a reversal of glycolysis with minor variations of alternative paths.

## Glycolysis (Embden-Meyerhof pathway), glucose => pyruvate (module M00001, complete in this genome)
1) alpha-D-Glucose => alpha-D-Glucose 6-phosphate. ATP + alpha-D-Glucose <=> ADP + alpha-D-Glucose 6-phosphate (R01786, EC 2.7.1.1, 2.7.1.2). Catalysed by hexokinase: 116686620, 116687381, hk2 (116689576); glucokinase: gck (116689629). Alternatively: alpha-D-Glucose + ADP <=> alpha-D-Glucose 6-phosphate + AMP (R09085, EC 2.7.1.147). Catalysed by ADP-dependent glucokinase: adpgk (116694281).
2) alpha-D-Glucose 6-phosphate <=> D-Fructose 6-phosphate (R13199, EC 5.3.1.9). Catalysed by glucose-6-phosphate isomerase: gpib (116690275).
3) D-Fructose 6-phosphate => D-Fructose 1,6-bisphosphate. ATP + D-Fructose 6-phosphate <=> ADP + D-Fructose 1,6-bisphosphate (R00756, EC 2.7.1.11). Catalysed by 6-phosphofructokinase 1: pfkpa (116672022), pfkmb (116688707), 116693243, pfkla (116697682), 116699378.
4) D-Fructose 1,6-bisphosphate <=> Glycerone phosphate + D-Glyceraldehyde 3-phosphate (R01068, EC 4.1.2.13). Catalysed by fructose-bisphosphate aldolase, class I: aldoab (116671312), aldoca (116678020), aldob (116696892), aldocb (116700032), 116703533.
5) Glycerone phosphate <=> D-Glyceraldehyde 3-phosphate. D-Glyceraldehyde 3-phosphate <=> Glycerone phosphate (R01015, EC 5.3.1.1). Catalysed by triosephosphate isomerase (TIM): tpi1b (116691298), 116701507.
6) D-Glyceraldehyde 3-phosphate <=> 3-Phospho-D-glyceroyl phosphate. D-Glyceraldehyde 3-phosphate + Orthophosphate + NAD+ <=> 3-Phospho-D-glyceroyl phosphate + NADH + H+ (R01061, EC 1.2.1.12). Catalysed by glyceraldehyde 3-phosphate dehydrogenase (phosphorylating): gapdh (116691277), 116701905; glyceraldehyde-3-phosphate dehydrogenase (phosphorylating), spermatogenic: gapdhs (116690952).
7) 3-Phospho-D-glyceroyl phosphate <=> 3-Phospho-D-glycerate. ATP + 3-Phospho-D-glycerate <=> ADP + 3-Phospho-D-glyceroyl phosphate (R01512, EC 2.7.2.3). Catalysed by phosphoglycerate kinase: pgk1 (116701111).
8) 3-Phospho-D-glycerate <=> 2-Phospho-D-glycerate. 2-Phospho-D-glycerate <=> 3-Phospho-D-glycerate (R01518, EC 5.4.2.11). Catalysed by 2,3-bisphosphoglycerate-dependent phosphoglycerate mutase: pgam1b (116704242), pgam2 (116704288), 116704950; bisphosphoglycerate/phosphoglycerate mutase: bpgm (116693930).
9) 2-Phospho-D-glycerate <=> Phosphoenolpyruvate. 2-Phospho-D-glycerate <=> Phosphoenolpyruvate + H2O (R00658, EC 4.2.1.11). Catalysed by enolase 1/2/3: eno1b (116688133), eno2 (116691260), eno1a (116692356), eno2 (116701506); enolase 4: eno4 (116705640).
10) Phosphoenolpyruvate => Pyruvate. ATP + Pyruvate <=> ADP + Phosphoenolpyruvate (R00200, EC 2.7.1.40). Catalysed by pyruvate kinase: pkma (116669360), pklr (116691099), pkmb (116694307).

## Gluconeogenesis, oxaloacetate => fructose-6P (module M00003, complete in this genome)
1) Oxaloacetate => Phosphoenolpyruvate. GTP + Oxaloacetate <=> GDP + Phosphoenolpyruvate + CO2 (R00431, EC 4.1.1.32). Catalysed by phosphoenolpyruvate carboxykinase (GTP): pck2 (116672175), pck1 (116687862). Alternatively: ITP + Oxaloacetate <=> IDP + Phosphoenolpyruvate + CO2 (R00726, EC 4.1.1.32). Catalysed by phosphoenolpyruvate carboxykinase (GTP): pck2, pck1.
2) Phosphoenolpyruvate <=> 2-Phospho-D-glycerate. Reaction R00658 (eno1b, eno2, eno1a, eno4), as in step 9 of module M00001.
3) 2-Phospho-D-glycerate <=> 3-Phospho-D-glycerate. Reaction R01518 (pgam1b, pgam2, 116704950, bpgm), as in step 8 of module M00001.
4) 3-Phospho-D-glycerate <=> 3-Phospho-D-glyceroyl phosphate. Reaction R01512 (pgk1), as in step 7 of module M00001.
5) 3-Phospho-D-glyceroyl phosphate <=> D-Glyceraldehyde 3-phosphate. Reaction R01061 (gapdh, 116701905, gapdhs), as in step 6 of module M00001.
6) D-Glyceraldehyde 3-phosphate <=> Glycerone phosphate. Reaction R01015 (tpi1b, 116701507), as in step 5 of module M00001.
7) Glycerone phosphate + D-Glyceraldehyde 3-phosphate <=> D-Fructose 1,6-bisphosphate. Reaction R01068 (aldoab, aldoca, aldob, aldocb, 116703533), as in step 4 of module M00001.
8) D-Fructose 1,6-bisphosphate => D-Fructose 6-phosphate. D-Fructose 1,6-bisphosphate + H2O <=> D-Fructose 6-phosphate + Orthophosphate (R00762, EC 3.1.3.11). Catalysed by fructose-1,6-bisphosphatase I: fbp1a (116688866), fbp2 (116690027), fbp1b (116704229).

## Pyruvate oxidation, pyruvate => acetyl-CoA (module M00307, complete in this genome)
1) Pyruvate + Thiamin diphosphate => 2-(alpha-Hydroxyethyl)thiamine diphosphate. Pyruvate + Thiamin diphosphate <=> 2-(alpha-Hydroxyethyl)thiamine diphosphate + CO2 (R00014, EC 1.2.4.1). Catalysed by pyruvate dehydrogenase E1 component subunit alpha: 116672622, pdha1a (116700808); pyruvate dehydrogenase E1 component subunit beta: pdhb (116687914).
2) 2-(alpha-Hydroxyethyl)thiamine diphosphate + Enzyme N6-(lipoyl)lysine <=> [Dihydrolipoyllysine-residue acetyltransferase] S-acetyldihydrolipoyllysine + Thiamin diphosphate (R03270, EC 1.2.4.1). Catalysed by pyruvate dehydrogenase E1 component subunit alpha: 116672622, pdha1a; pyruvate dehydrogenase E1 component subunit beta: pdhb.
3) [Dihydrolipoyllysine-residue acetyltransferase] S-acetyldihydrolipoyllysine <=> Acetyl-CoA + Enzyme N6-(dihydrolipoyl)lysine. Acetyl-CoA + Enzyme N6-(dihydrolipoyl)lysine <=> CoA + [Dihydrolipoyllysine-residue acetyltransferase] S-acetyldihydrolipoyllysine (R02569, EC 2.3.1.12). Catalysed by pyruvate dehydrogenase E2 component (dihydrolipoyllysine-residue acetyltransferase): dlat (116700008).
* Alternative to steps 1-3: Pyruvate => Acetyl-CoA. Pyruvate + CoA + NAD+ <=> Acetyl-CoA + CO2 + NADH + H+ (R00209, EC 1.2.1.104). Catalysed by pyruvate dehydrogenase E1 component subunit alpha: 116672622, pdha1a; pyruvate dehydrogenase E1 component subunit beta: pdhb; dihydrolipoyl dehydrogenase: dld (116686527); pyruvate dehydrogenase E2 component (dihydrolipoyllysine-residue acetyltransferase): dlat.
4) Enzyme N6-(dihydrolipoyl)lysine <=> Enzyme N6-(lipoyl)lysine. Enzyme N6-(dihydrolipoyl)lysine + NAD+ <=> Enzyme N6-(lipoyl)lysine + NADH + H+ (R07618, EC 1.8.1.4). Catalysed by dihydrolipoyl dehydrogenase: dld.

## Further reactions
* alpha-D-Glucose <=> beta-D-Glucose (R01602, EC 5.1.3.3). Catalysed by aldose 1-epimerase: galm (116686490).
* beta-D-Glucose => beta-D-Glucose 6-phosphate. ATP + beta-D-Glucose <=> ADP + beta-D-Glucose 6-phosphate (R01600, EC 2.7.1.1, 2.7.1.2). Catalysed by hexokinase: 116686620, 116687381, hk2; glucokinase: gck.
* beta-D-Glucose <=> beta-D-Glucose 6-phosphate. beta-D-Glucose + ADP <=> beta-D-Glucose 6-phosphate + AMP (R09086, EC 2.7.1.147). Catalysed by ADP-dependent glucokinase: adpgk.
* alpha-D-Glucose 6-phosphate => alpha-D-Glucose. alpha-D-Glucose 6-phosphate + H2O <=> alpha-D-Glucose + Orthophosphate (R01788, EC 3.1.3.9). Catalysed by glucose-6-phosphatase: g6pc1a.2 (116670962), g6pc1a.1 (116670963), g6pc3 (116671222), 116702594.
* alpha-D-Glucose 6-phosphate <=> beta-D-Glucose 6-phosphate (R02739, EC 5.3.1.9). Catalysed by glucose-6-phosphate isomerase: gpib.
* alpha-D-Glucose 6-phosphate <=> beta-D-Fructose 6-phosphate (R02740, EC 5.3.1.9). Catalysed by glucose-6-phosphate isomerase: gpib.
* 3-Phospho-D-glyceroyl phosphate <=> 2,3-Bisphospho-D-glycerate (R01662, EC 5.4.2.4). Catalysed by bisphosphoglycerate/phosphoglycerate mutase: bpgm.
* 2,3-Bisphospho-D-glycerate <=> 3-Phospho-D-glycerate. 2,3-Bisphospho-D-glycerate + Protein histidine <=> 3-Phospho-D-glycerate + Protein N(tau)-phospho-L-histidine (R01516, EC 5.4.2.11). Catalysed by bisphosphoglycerate/phosphoglycerate mutase: bpgm.
* 2,3-Bisphospho-D-glycerate => 2-Phospho-D-glycerate. 2,3-Bisphospho-D-glycerate + H2O <=> 2-Phospho-D-glycerate + Orthophosphate (R09532, EC 3.1.3.80). Catalysed by multiple inositol-polyphosphate phosphatase / 2,3-bisphosphoglycerate 3-phosphatase: minpp1a (116705333), 116705334.
* Acetate => Acetyl-CoA. ATP + Acetate + CoA <=> AMP + Diphosphate + Acetyl-CoA (R00235, EC 6.2.1.1). Catalysed by acetyl-CoA synthetase: 116693032, acss2l (116699418), acss1 (116706550).
* Acetaldehyde <=> Acetate. Acetaldehyde + NAD+ + H2O <=> Acetate + NADH + H+ (R00710, EC 1.2.1.3). Catalysed by aldehyde dehydrogenase (NAD+): 116671899, 116685511, 116690601, aldh3a2b (116700185), aldh16a1 (116702580); aldehyde dehydrogenase family 9 member A1: 116696438, aldh9a1b (116699766); aldehyde dehydrogenase family 7 member A1: aldh7a1 (116696284).
* Acetaldehyde <=> Acetate. Acetaldehyde + NADP+ + H2O <=> Acetate + NADPH + H+ (R00711, EC 1.2.1.5). Catalysed by aldehyde dehydrogenase (NAD(P)+): aldh3b4 (116689281), aldh3b1 (116703409).
* (S)-Lactate <=> Pyruvate. (S)-Lactate + NAD+ <=> Pyruvate + NADH + H+ (R00703, EC 1.1.1.27). Catalysed by L-lactate dehydrogenase: ldhba (116672892), 116694117, ldha (116694273).
* Ethanol <=> Acetaldehyde. Ethanol + NADP+ <=> Acetaldehyde + NADPH + H+ (R00746, EC 1.1.1.2). Catalysed by alcohol dehydrogenase (NADP+): akr1a1a (116689263), akr1a1b (116695932).
* Ethanol <=> Acetaldehyde. Ethanol + NAD+ <=> Acetaldehyde + NADH + H+ (R00754, EC 1.1.1.1). Catalysed by S-(hydroxymethyl)glutathione dehydrogenase / alcohol dehydrogenase: 116669932, 116669933, 116696518, 116696519.
* D-Glucose 1-phosphate <=> alpha-D-Glucose 6-phosphate (R00959, EC 5.4.2.2). Catalysed by phosphoglucomutase: 116676237, pgm1 (116695526), 116699326; phosphoglucomutase / phosphopentomutase: pgm2 (116706519).

## Modules complete in this genome
* Glycolysis, core module involving three-carbon compounds (M00002)
* Gluconeogenesis, oxaloacetate => fructose-6P (M00003)
* Glycolysis (Embden-Meyerhof pathway), glucose => pyruvate (M00001)
* Pyruvate oxidation, pyruvate => acetyl-CoA (M00307)
